A KEGG organism pathway
Organism: Vibrio metoecus (Prokaryotes > Bacteria > other Gammaproteobacteria > Vibrio)
Derived from the reference map by orthology, which does not show that the pathway is active here.

[Reaction sequence 1]
(1) Pimeloyl-[acyl-carrier protein] => 8-Amino-7-oxononanoate. Pimeloyl-[acyl-carrier protein] + L-Alanine <=> 8-Amino-7-oxononanoate + Acyl-carrier protein + CO2 (R10124, EC 2.3.1.47). Catalysed by 8-amino-7-oxononanoate synthase: bioF (QYQ96_08345).
(2) New starting compound: Pimeloyl-CoA => 8-Amino-7-oxononanoate. Pimeloyl-CoA + L-Alanine <=> 8-Amino-7-oxononanoate + CoA + CO2 (R03210, EC 2.3.1.47). Catalysed by 8-amino-7-oxononanoate synthase: bioF.
(3) 8-Amino-7-oxononanoate => 7,8-Diaminononanoate. S-Adenosyl-L-methionine + 8-Amino-7-oxononanoate <=> S-Adenosyl-4-methylthio-2-oxobutanoate + 7,8-Diaminononanoate (R03231, EC 2.6.1.62). Catalysed by adenosylmethionine---8-amino-7-oxononanoate aminotransferase: bioA (QYQ96_08355).
(4) 7,8-Diaminononanoate => Dethiobiotin. ATP + 7,8-Diaminononanoate + CO2 <=> ADP + Orthophosphate + Dethiobiotin (R03182, EC 6.3.3.3). Catalysed by dethiobiotin synthetase: bioD (QYQ96_08335).
(5) Dethiobiotin => Biotin. Dethiobiotin + Sulfur donor + 2 S-Adenosyl-L-methionine + 2 e- + 2 H+ <=> Biotin + 2 L-Methionine + 2 5'-Deoxyadenosine (R01078, EC 2.8.1.6). Catalysed by biotin synthase: bioB (QYQ96_08350).

[Reaction sequence 2 (genes listed for only part of it)]
(1) Malonyl-[acyl-carrier protein] => Malonyl-[acp] methyl ester. S-Adenosyl-L-methionine + Malonyl-[acyl-carrier protein] <=> S-Adenosyl-L-homocysteine + Malonyl-[acp] methyl ester (R09543, EC 2.1.1.197). Catalysed by malonyl-CoA O-methyltransferase: bioC (QYQ96_08340).
(2) Malonyl-[acp] methyl ester => 3-Ketoglutaryl-[acp] methyl ester. Malonyl-[acp] methyl ester + Malonyl-[acyl-carrier protein] <=> 3-Ketoglutaryl-[acp] methyl ester + CO2 + Acyl-carrier protein (R10115, EC 2.3.1.179, 2.3.1.41). Catalysed by 3-oxoacyl-[acyl-carrier-protein] synthase I: fabB (QYQ96_03900), QYQ96_13325; 3-oxoacyl-[acyl-carrier-protein] synthase II: fabF (QYQ96_04335), QYQ96_13310.
(3) 3-Ketoglutaryl-[acp] methyl ester => 3-Hydroxyglutaryl-[acp] methyl ester. 3-Ketoglutaryl-[acp] methyl ester + NADPH + H+ <=> 3-Hydroxyglutaryl-[acp] methyl ester + NADP+ (R10116, EC 1.1.1.100). Catalysed by 3-oxoacyl-[acyl-carrier protein] reductase: fabG (QYQ96_04325), QYQ96_13315.
(4) 3-Hydroxyglutaryl-[acp] methyl ester => Enoylglutaryl-[acp] methyl ester. 3-Hydroxyglutaryl-[acp] methyl ester <=> Enoylglutaryl-[acp] methyl ester + H2O (R10117, EC 4.2.1.59). Catalysed by 3-hydroxyacyl-[acyl-carrier-protein] dehydratase: fabZ (QYQ96_03145).
(5) Enoylglutaryl-[acp] methyl ester => Glutaryl-[acp] methyl ester. Reaction R10118. No gene is listed for this step.
(6) Glutaryl-[acp] methyl ester => 3-Ketopimeloyl-[acp] methyl ester. Glutaryl-[acp] methyl ester + Malonyl-[acyl-carrier protein] <=> 3-Ketopimeloyl-[acp] methyl ester + CO2 + Acyl-carrier protein (R10119, EC 2.3.1.179, 2.3.1.41). Catalysed by 3-oxoacyl-[acyl-carrier-protein] synthase I: fabB, QYQ96_13325; 3-oxoacyl-[acyl-carrier-protein] synthase II: fabF, QYQ96_13310.
(7) 3-Ketopimeloyl-[acp] methyl ester => 3-Hydroxypimeloyl-[acp] methyl ester. 3-Ketopimeloyl-[acp] methyl ester + NADPH + H+ <=> 3-Hydroxypimeloyl-[acp] methyl ester + NADP+ (R10120, EC 1.1.1.100). Catalysed by 3-oxoacyl-[acyl-carrier protein] reductase: fabG, QYQ96_13315.
(8) 3-Hydroxypimeloyl-[acp] methyl ester => Enoylpimeloyl-[acp] methyl ester. 3-Hydroxypimeloyl-[acp] methyl ester <=> Enoylpimeloyl-[acp] methyl ester + H2O (R10121, EC 4.2.1.59). Catalysed by 3-hydroxyacyl-[acyl-carrier-protein] dehydratase: fabZ.
(9) Enoylpimeloyl-[acp] methyl ester => Pimeloyl-[acyl-carrier protein] methyl ester. Reaction R10122. No gene is listed for this step.
(10) Pimeloyl-[acyl-carrier protein] methyl ester => Pimeloyl-[acyl-carrier protein]. Pimeloyl-[acyl-carrier protein] methyl ester + H2O <=> Pimeloyl-[acyl-carrier protein] + Methanol (R09725, EC 3.1.1.85). Catalysed by pimeloyl-[acyl-carrier protein] methyl ester esterase: bioH (QYQ96_00915).

[Further reactions]
  8-Amino-7-(carboxyamino)nonanoate => Dethiobiotin. 8-Amino-7-(carboxyamino)nonanoate + ATP <=> Dethiobiotin + ADP + Orthophosphate (R12934, EC 6.3.3.3). Catalysed by dethiobiotin synthetase: bioD.
  Biotin => Biotinyl-5'-AMP. ATP + Biotin <=> Diphosphate + Biotinyl-5'-AMP (R01074, EC 6.3.4.15). Catalysed by BirA family transcriptional regulator, biotin operon repressor / biotin---[acetyl-CoA-carboxylase] ligase: birA (QYQ96_12305).
  Biotinyl-5'-AMP => Holo-[carboxylase]. Biotinyl-5'-AMP + Apo-[carboxylase] <=> AMP + Holo-[carboxylase] (R05145, EC 6.3.4.15). Catalysed by BirA family transcriptional regulator, biotin operon repressor / biotin---[acetyl-CoA-carboxylase] ligase: birA.

The pathway described above: Biotin metabolism - Vibrio metoecus
KEGG pathway vmt00780
Class: Metabolism > Metabolism of cofactors and vitamins

[Modules complete in this genome]
  Biotin biosynthesis, pimeloyl-ACP/CoA => biotin (M00123)
